Organism: Desulfosporosinus metallidurans. Proteins placed by automatic annotation (unreviewed entries).

Sub-pathway: N-formimidoyl-L-glutamate from L-histidine
Step 1 of 3: histidine ammonia-lyase (EC 4.3.1.3). Genes: hutH (DSOL_3407, A0A1Q8QQS4)
  L-histidine = trans-urocanate + NH4(+) [RHEA:21232]
Step 2 of 3: urocanate hydratase (EC 4.2.1.49). Genes: DSOL_5247 (A0A1Q8QEH3)
  4-imidazolone-5-propanoate = trans-urocanate + H2O [RHEA:13101]
Step 3 of 3: imidazolonepropionase (EC 3.5.2.7). Genes: hutI (DSOL_5250, A0A1Q8QEF8)
  4-imidazolone-5-propanoate + H2O = N-formimidoyl-L-glutamate [RHEA:23660]

Not placed at a step:
Other members. Genes: DSOL_5249 (A0A1Q8QEC6)

Pathway: L-histidine degradation into L-glutamate (amino-acid degradation) in Desulfosporosinus metallidurans.
